CTP biosynthesis via de novo pathway in Microterricola viridarii

Class: Pyrimidine metabolism. Proteins placed by automatic annotation (unreviewed entries).

Sub-pathway: UDP from UMP (UMPK route)
Step 1 of 1: UMP kinase (EC 2.7.4.22). Genes: pyrH (AWU67_04275, A0A0Y0N6N9), pyrH (SAMN04489834_1713, A0A1H1T865)
  UMP + ATP = UDP + ADP [RHEA:24400]

Sub-pathway: CTP from UDP
Step 2 of 2: CTP synthase (glutamine hydrolyzing) (EC 6.3.4.2). Genes: pyrG (SAMN04489834_2615, A0A1H1WUD9)
  UTP + L-glutamine + ATP + H2O = CTP + L-glutamate + ADP + phosphate + 2 H(+) [RHEA:26426]
  L-glutamine + H2O = L-glutamate + NH4(+) [RHEA:15889]
  UTP + NH4(+) + ATP = CTP + ADP + phosphate + 2 H(+) [RHEA:16597]
Step 2 of 2: CTP synthase (glutamine hydrolyzing) (EC 6.3.4.2). Genes: pyrG (AWU67_08605, A0A0Y0P844)
  UTP + L-glutamine + ATP + H2O = CTP + L-glutamate + ADP + phosphate + 2 H(+) [RHEA:26426]
  UTP + NH4(+) + ATP = CTP + ADP + phosphate + 2 H(+) [RHEA:16597]
  L-glutamine + H2O = L-glutamate + NH4(+) [RHEA:15889]
